Pyridoxal 5'-phosphate biosynthesis in Aureobasidium pullulans EXF-150

Class: Cofactor biosynthesis. Proteins placed by automatic annotation (unreviewed entries).

Member: pyridoxal 5'-phosphate synthase (glutamine hydrolyzing) (EC 4.3.3.6). Genes: M438DRAFT_330576 (A0A074Y5X2)
  aldehydo-D-ribose 5-phosphate + D-glyceraldehyde 3-phosphate + L-glutamine = pyridoxal 5'-phosphate + L-glutamate + phosphate + 3 H2O + H(+) [RHEA:31507]
